Gut microbiome atlas model msp_0794: Fatty acid elongation
Organism: Slackia isoflavoniconvertens (metagenomic species pangenome msp_0794)
6 reactions.
The model file names no subsystems; reactions are grouped by the subsystem or pathway that their identifiers have in BiGG, VMH, KEGG or MetaCyc, so a group may be only a fragment of its pathway.

1. (S)-3-Hydroxydodecanoyl-CoA hydro-lyase, EC 4.2.1.17, 4.2.1.74
   (S)-3-Hydroxydodecanoyl-CoA <-> H2O + (2E)-Dodecenoyl-CoA  (cytosol)

2. (S)-3-Hydroxyhexadecanoyl-CoA hydro-lyase, EC 4.2.1.17, 4.2.1.74
   (S)-3-Hydroxyhexadecanoyl-CoA <-> H2O + (2E)-Hexadecenoyl-CoA  (cytosol)

3. (S)-3-Hydroxytetradecanoyl-CoA hydro-lyase, EC 4.2.1.17, 4.2.1.74
   (S)-3-Hydroxytetradecanoyl-CoA <-> H2O + (2E)-Tetradecenoyl-CoA  (cytosol)

4. (S)-Hydroxydecanoyl-CoA hydro-lyase, EC 4.2.1.17, 4.2.1.74
   (S)-Hydroxydecanoyl-CoA <-> H2O + (2E)-Decenoyl-CoA  (cytosol)

5. (S)-Hydroxyoctanoyl-CoA hydro-lyase, EC 4.2.1.17, 4.2.1.74
   (S)-Hydroxyoctanoyl-CoA <-> H2O + (2E)-Octenoyl-CoA  (cytosol)

6. (S)-Hydroxyhexanoyl-CoA hydro-lyase, EC 4.2.1.17, 4.2.1.74
   (S)-Hydroxyhexanoyl-CoA <-> H2O + (2E)-Hexenoyl-CoA  (cytosol)